A KEGG organism pathway
Organism: Brevipalpus obovatus (Eukaryotes > Animals > other Arthropods > Chelicerates)
Derived from the reference map by orthology, which does not show that the pathway is active here.
Only part of this genome's gene assignments is listed here.

[Reactions]
(GlcNAc)2 (Man)1 (PP-Dol)1 => (GlcNAc)2 (Man)2 (PP-Dol)1. GDP-D-mannose + G00003 <=> GDP + G00004 (R05973, EC 2.4.1.132). Catalysed by alpha-1,3/alpha-1,6-mannosyltransferase: Alg2 (141857239).
(GlcNAc)2 (Man)2 (PP-Dol)1 => (GlcNAc)2 (Man)3 (PP-Dol)1. GDP-D-mannose + G00004 <=> GDP + G00005 (R06238, EC 2.4.1.257). Catalysed by alpha-1,3/alpha-1,6-mannosyltransferase: Alg2.
(Glc)3 (GlcNAc)2 (Man)9 (PP-Dol)1 + Protein asparagine => Dolichyl diphosphate + (Glc)3 (GlcNAc)2 (Man)9 (Asn)1. Protein asparagine + G00008 <=> Dolichyl diphosphate + G00009 (R05976, EC 2.4.99.18). Catalysed by dolichyl-diphosphooligosaccharide---protein glycosyltransferase: Stt3B (141855699).

Name of this pathway: N-Glycan biosynthesis - Brevipalpus obovatus
KEGG pathway bobo00510
Class: Metabolism > Glycan biosynthesis and metabolism

N-glycans or asparagine-linked glycans are major constituents of glycoproteins in eukaryotes. N-glycans are covalently attached to asparagine with the consensus sequence of Asn-X-Ser/Thr by an N-glycosidic bond, GlcNAc b1- Asn. Biosynthesis of N-glycans begins on the cytoplasmic face of the ER membrane with the transferase reaction of UDP-GlcNAc and the lipid-like precursor P-Dol (dolichol phosphate) to generate GlcNAc a1- PP-Dol. After sequential addition of monosaccharides by ALG glycosyltransferases, the N-glycan precursor is attached by the OST (oligosaccharyltransferase) complex to the polypeptide chain that is being synthesized and translocated through the ER membrane. The protein-bound N-glycan precursor is subsequently trimmed, extended, and modified in the ER and Golgi by a complex series of reactions catalyzed by membrane-bound glycosidases and glycosyltransferases. N-glycans thus synthesized are classified into three types: high-mannose type, complex type, and hybrid type. Defects in N-glycan biosynthesis lead to a variety of human diseases known as congenital disorders of glycosylation.
